Organism: Nocardioides lianchengensis. Proteins placed by automatic annotation (unreviewed entries).

Sub-pathway: L-cysteine from L-homocysteine and L-serine
Step 1 of 2: cystathionine beta-synthase (EC 4.2.1.22). Genes: SAMN05421872_108291 (A0A1G6VDH9)
  L-homocysteine + L-serine = L,L-cystathionine + H2O [RHEA:10112]

Pathway: L-cysteine biosynthesis (amino-acid biosynthesis) in Nocardioides lianchengensis.
